secondary metabolism > isoprenoids > non-mevalonate pathway > HDS
Physcomitrium patens, MapMan bin assignment (MapMan 3, cosmoss V1.6)

Identifier: 16.1.1.6
Parent bin: secondary metabolism > isoprenoids > non-mevalonate pathway

Genes assigned to this bin (3):
- Pp1s71_230V6.1
- Pp1s20_67V6.1
- Pp1s85_12V6.1
